One subsystem of Gut microbiome atlas model msp_1711, a genome-scale metabolic model of unclassified Roseburia (metagenomic species pangenome msp_1711): 10 reactions.
The model file names no subsystems; reactions are grouped by the subsystem or pathway that their identifiers have in BiGG, VMH, KEGG or MetaCyc, so a group may be only a fragment of its pathway.

- ATP + D-Ribose → ADP + ribose-5-phosphate in the cytosol. ATP:D-ribose 5-phosphotransferase (EC 2.7.1.15), no gene assigned.
- ATP + ribose-5-phosphate → AMP + PRPP in the cytosol. ATP:D-ribose-5-phosphate pyrophosphotransferase (EC 2.7.6.1), no gene assigned.
- ribose-5-phosphate ⇌ D-Ribulose5-phosphate in the cytosol. D-Ribose-5-phosphate ketol-isomerase (EC 5.3.1.6), no gene assigned.
- D-Ribulose5-phosphate ⇌ D-Xylulose5-phosphate in the cytosol. D-Ribulose-5-phosphate 3-epimerase (EC 5.1.3.1), no gene assigned.
- Ribose 1-phosphate ⇌ ribose-5-phosphate in the cytosol. D-Ribose 1,5-phosphomutase (EC 5.4.2.2, 5.4.2.7), no gene assigned.
- NAD + beta-D-Glucose ⇌ NADH + H+ + Gluconolactone in the cytosol. beta-D-Glucose:NAD+ 1-oxoreductase (EC 1.1.1.47), no gene assigned.
- NADP + beta-D-Glucose ⇌ NADPH + H+ + Gluconolactone in the cytosol. beta-D-Glucose:NADP+ 1-oxoreductase (EC 1.1.1.47), no gene assigned.
- Glyceraldehyde3-phosphate + Sedoheptulose7-phosphate → ribose-5-phosphate + D-Xylulose5-phosphate in the cytosol. Sedoheptulose-7-phosphate:D-glyceraldehyde-3-phosphate (EC 2.2.1.1), no gene assigned.
- H2O + 6-phospho-D-glucono-1-5-lactone → H+ + 6-Phospho-D-gluconate in the cytosol. 6-Phospho-D-glucono-1,5-lactone lactonohydrolase (EC 3.1.1.31), no gene assigned.
- ADP + deoxyribose-5-phosphate ⇌ ATP + Thyminose in the cytosol. Deoxyribokinase (EC 2.7.1.15), no gene assigned.

Subsystem: Pentose phosphate pathway